Protoheme biosynthesis in Thermogemmatispora tikiterensis

Class: Porphyrin-containing compound metabolism. Proteins placed by automatic annotation (unreviewed entries).

Sub-pathway: protoheme from protoporphyrin-IX
Step 1 of 1: protoporphyrin ferrochelatase (EC 4.98.1.1); coproporphyrin ferrochelatase (EC 4.99.1.9). Genes: hemH (A4R35_17840, A0A328VQ78)
  heme b + 2 H(+) = protoporphyrin IX + Fe(2+) [RHEA:22584]
  Fe-coproporphyrin III + 2 H(+) = coproporphyrin III + Fe(2+) [RHEA:49572]
